VEGFR2 mediated vascular permeability

Organism: Saccharomyces cerevisiae
Source: Reactome R-SCE-5218920

Inferred computationally, by protein orthology, from the curated human pathway; names of forms and residue numbers follow that pathway's proteins.

Part of: VEGFA-VEGFR2 Pathway

PMID: 12062722, 17008595, 9169492

Steps in order:

Step 1. AKT1 phosphorylates eNOS
Inputs: ATP [cytosol] + eNOS:CaM:HSP90:p-AKT1 [plasma membrane]
Outputs: H+ [cytosol] + ADP [cytosol] + p-S1177-eNOS:CaM:HSP90:p-AKT1 [plasma membrane]
Enzyme or catalyst: eNOS:CaM:HSP90:p-AKT1 [plasma membrane], protein serine/threonine kinase activity (active unit: Homologues of p-T308,S473-AKT1) (EC 2.7.11.-)
Where:
  eNOS:CaM:HSP90:p-AKT1 = complex of Homologues of p-T308,S473-AKT1, eNOS:CaM:HSP90
  Homologues of p-T308,S473-AKT1 = any of p-T308,S473-AKT1 (SCH9), p-T308,S473-AKT1 (YPK1)
  p-T308,S473-AKT1 (SCH9): with O-phospho-L-threonine at 308, O-phospho-L-serine at 473
  p-T308,S473-AKT1 (YPK1): with O-phospho-L-threonine at 308, O-phospho-L-serine at 473
  eNOS:CaM:HSP90 = complex of palmitoylated, myristoylated eNOS dimer, Homologues of HSP90AA1, CALM1:4Ca2+
  palmitoylated, myristoylated eNOS dimer = complex of Zn2+, 2 FMN, 2 FAD(3-), 2 2xPalmC-MyrG-NOS3 (NCP1), 2 ferroheme
  2xPalmC-MyrG-NOS3 (NCP1): with S-palmitoyl-L-cysteine at 15, S-palmitoyl-L-cysteine at 26, N-myristoylglycine at 2
  ferroheme = ferroheme b(2-)
  Homologues of HSP90AA1 = any of HSP90AA1 (HSP82), HSP90AA1 (HSC82)
  CALM1:4Ca2+ = complex of Ghost homologue of CALM1, 4 Ca2+
  p-S1177-eNOS:CaM:HSP90:p-AKT1 = complex of CALM1:4xCa2+, Homologues of HSP90AA1, Homologues of p-T308,S473-AKT1, p-S1177-eNOS dimer
  CALM1:4xCa2+ = complex of Ghost homologue of CALM1, 4 Ca2+
  p-S1177-eNOS dimer = complex of Zn2+, 2 FMN, 2 FAD(3-), 2 phospho-2xPalmC-MyrG-p-S1177-NOS3 (NCP1), 2 BH4, 2 ferroheme
  phospho-2xPalmC-MyrG-p-S1177-NOS3 (NCP1): with O-phospho-L-serine at 1177, S-palmitoyl-L-cysteine at 15, S-palmitoyl-L-cysteine at 26, N-myristoylglycine at 2
  BH4 = sapropterin
PMID: 10376603, 10376602, 10469573
Next: step 2

Step 2. The cofactor BH4 is required for electron transfer in the eNOS catalytic cycle
Inputs: p-S1177-eNOS:CaM:HSP90:p-AKT1 [plasma membrane] + BH4 [cytosol]
Outputs: p-S1177-eNOS:CaM:HSP90:p-AKT1:BH4 [plasma membrane]
Enzyme or catalyst: p-S1177-eNOS:CaM:HSP90:p-AKT1 [plasma membrane], tetrahydrobiopterin binding (active unit: phospho-2xPalmC-MyrG-p-S1177-NOS3 (NCP1))
Where:
  p-S1177-eNOS:CaM:HSP90:p-AKT1:BH4 = complex of p-S1177-eNOS:CaM:HSP90:p-AKT1, BH4
PMID: 19583767, 15476407
Next: step 3

Step 3. NO biosynthesis
Inputs: H+ + O2 + 3 NADPH + 2 L-Arg
Outputs: 2 NO + 3 NADP+ + 2 L-Citrulline + 4 H2O
Takes place in: cytosol
Enzyme or catalyst: p-S1177-eNOS:CaM:HSP90:p-AKT1:BH4 [plasma membrane], nitric-oxide synthase activity (active unit: phospho-2xPalmC-MyrG-p-S1177-NOS3 (NCP1)) (EC 1.14.13.39)
Inhibitors (-): ADMA
Where:
  L-Arg = L-argininium(1+)
  NO = nitric oxide
  L-Citrulline = L-citrulline zwitterion
  ADMA = N(omega),N(omega)-dimethyl-L-argininium(1+)
PMID: 7526779, 1378832, 8782602, 9173876, 15467163

Step 4. mTORC2 phosphorylates AKT at S473
Inputs: ATP [cytosol] + AKT:PIP3 [plasma membrane]
Outputs: p-S-AKT:PIP3 [plasma membrane] + ADP [cytosol]
Enzyme or catalyst: mTORC2:PIP3 [plasma membrane], protein serine/threonine kinase activity (active unit: TOR2) (EC 2.7.11.-)
Where:
  AKT:PIP3 = complex of PIP3, AKT
  PIP3 = 1-phosphatidyl-1D-myo-inositol 3,4,5-trisphosphate(7-)
  AKT = any of Homologues of AKT1, AKT2 (SCH9), Homologues of AKT3
  Homologues of AKT1 = any of AKT1 (SCH9), AKT1 (YPK1)
  Homologues of AKT3 = any of AKT3 (SCH9), AKT3 (YPK1)
  p-S-AKT:PIP3 = complex of p-S-AKT, PIP3
  p-S-AKT = any of Homologues of p-S473-AKT1, p-S474-AKT2 (SCH9), Homologues of p-S472-AKT3
  Homologues of p-S473-AKT1 = any of p-S473-AKT1 (SCH9), p-S473-AKT1 (YPK1)
  p-S473-AKT1 (SCH9): with O-phospho-L-serine at 473
  p-S473-AKT1 (YPK1): with O-phospho-L-serine at 473
  p-S474-AKT2 (SCH9): with O-phospho-L-serine at 474
  Homologues of p-S472-AKT3 = any of p-S472-AKT3 (SCH9), p-S472-AKT3 (YPK1)
  p-S472-AKT3 (SCH9): with O-phospho-L-serine at 472
  p-S472-AKT3 (YPK1): with O-phospho-L-serine at 472
  mTORC2:PIP3 = complex of Homologues of PRR5, TSC11, MAPKAP1:PIP3, TOR2, LST8
  Homologues of PRR5 = any of BIT2, BIT61
  MAPKAP1:PIP3 = complex of PIP3, AVO1
PMID: 15718470, 15314020, 19303758, 15268862, 15467718, 12167717
Follows, from another pathway: PIP3 recruits AKT to the membrane (in CD28 dependent PI3K/Akt signaling)
Next: step 6

Step 5. PIP3 recruits PDPK1 to the membrane
Inputs: PIP3 [plasma membrane] + PDPK1 (PKH2) [cytosol]
Outputs: PDPK1:PIP3 [plasma membrane]
Where:
  PDPK1:PIP3 = complex of PIP3, PDPK1 (PKH2)
PMID: 9895304
Next: step 6

Step 6. AKT binds PDPK1
Inputs: p-S-AKT:PIP3 + PDPK1:PIP3
Outputs: p-S-AKT:PDPK1:PIP3
Takes place in: plasma membrane
Where:
  p-S-AKT:PDPK1:PIP3 = complex of p-S-AKT:PIP3, PDPK1:PIP3
PMID: 15718470, 12167717

Genes (12): AVO1, BIT2, BIT61, HSC82, HSP82, LST8, NCP1, PKH2, SCH9, TOR2, TSC11, YPK1